DNA replication in Psychroflexus torquis ATCC 700755

Class: Genetic information processing. Proteins placed by automatic annotation (unreviewed entries).

Member: ribonucleoside-diphosphate reductase (EC 1.17.4.1). Genes: P700755_002044 (K4IE36)
  a 2'-deoxyribonucleoside 5'-diphosphate + [thioredoxin]-disulfide + H2O = a ribonucleoside 5'-diphosphate + [thioredoxin]-dithiol [RHEA:23252]
Other members. Genes: P700755_002043 (K4IIC1)
